Pathway: Pinene, camphor and geraniol degradation - Parvularcula bermudensis
KEGG pathway pbr00907
Organism: Parvularcula bermudensis (Prokaryotes > Bacteria > Alphaproteobacteria > Parvularcula)
Projected from a reference pathway through KEGG orthologs, so not all of it need apply to this organism.
Only part of this genome's gene assignments is listed here.
Class: Metabolism > Metabolism of terpenoids and polyketides

[Reactions]
- 7-Methyl-3-oxo-6-octenoyl-CoA => 5-Methylhex-4-enoyl-CoA. 7-Methyl-3-oxo-6-octenoyl-CoA + CoA <=> 5-Methylhex-4-enoyl-CoA + Acetyl-CoA (R08091, EC 2.3.1.16). Catalysed by acetyl-CoA acyltransferase: PB2503_02042.
- (2E)-5-Methylhexa-2,4-dienoyl-CoA => 3-Hydroxy-5-methylhex-4-enoyl-CoA. (2E)-5-Methylhexa-2,4-dienoyl-CoA + H2O <=> 3-Hydroxy-5-methylhex-4-enoyl-CoA (R08093, EC 4.2.1.17). Catalysed by 3-hydroxyacyl-CoA dehydrogenase / enoyl-CoA hydratase / 3-hydroxybutyryl-CoA epimerase: PB2503_07067.
- 3-Hydroxy-5-methylhex-4-enoyl-CoA => 5-Methyl-3-oxo-4-hexenoyl-CoA. 3-Hydroxy-5-methylhex-4-enoyl-CoA + NAD+ <=> 5-Methyl-3-oxo-4-hexenoyl-CoA + NADH + H+ (R08094, EC 1.1.1.35). Catalysed by 3-hydroxyacyl-CoA dehydrogenase / enoyl-CoA hydratase / 3-hydroxybutyryl-CoA epimerase: PB2503_07067.
- 5-Methyl-3-oxo-4-hexenoyl-CoA => 3-Methylcrotonyl-CoA. 5-Methyl-3-oxo-4-hexenoyl-CoA + CoA <=> 3-Methylcrotonyl-CoA + Acetyl-CoA (R08095, EC 2.3.1.16). Catalysed by acetyl-CoA acyltransferase: PB2503_02042.
- cis-2-Methyl-5-isopropylhexa-2,5-dienoyl-CoA => 3-Hydroxy-2,6-dimethyl-5-methylene-heptanoyl-CoA. cis-2-Methyl-5-isopropylhexa-2,5-dienoyl-CoA + H2O <=> 3-Hydroxy-2,6-dimethyl-5-methylene-heptanoyl-CoA (R06411, EC 4.2.1.17). Catalysed by 3-hydroxyacyl-CoA dehydrogenase / enoyl-CoA hydratase / 3-hydroxybutyryl-CoA epimerase: PB2503_07067.
- trans-2-Methyl-5-isopropylhexa-2,5-dienoyl-CoA => 3-Hydroxy-2,6-dimethyl-5-methylene-heptanoyl-CoA. trans-2-Methyl-5-isopropylhexa-2,5-dienoyl-CoA + H2O <=> 3-Hydroxy-2,6-dimethyl-5-methylene-heptanoyl-CoA (R06412, EC 4.2.1.17). Catalysed by 3-hydroxyacyl-CoA dehydrogenase / enoyl-CoA hydratase / 3-hydroxybutyryl-CoA epimerase: PB2503_07067.
